Lysine biosynthesis in unclassified Clostridiales 5 (metagenomic species pangenome msp_0269)
Subsystem of Gut microbiome atlas model msp_0269, a genome-scale metabolic model of unclassified Clostridiales 5 (metagenomic species pangenome msp_0269). It holds 15 reactions.
The model file names no subsystems; reactions are grouped by the subsystem or pathway that their identifiers have in BiGG, VMH, KEGG or MetaCyc, so a group may be only a fragment of its pathway.

- 2-Oxoglutarate + L-2-Aminoadipate <=> L-Glutamate + 2-Oxoadipate in the cytosol. L-2-Aminoadipate:2-oxoglutarate aminotransferase (EC 2.6.1.39), no gene assigned.
- 2-Oxoglutarate + N-acetyl-LL-2,6-diaminopimelate <=> L-Glutamate + L-2-Acetamido-6-oxopimelate in the cytosol. Acetyl-L,L-diaminopimelate aminotransferase (EC 2.6.1.-), no gene assigned.
- 2-Oxoglutarate + N-Succinyl-L-2,6-diaminopimelate <=> L-Glutamate + N-Succinyl-L-2-amino-6-oxopimelate in the cytosol. N-Succinyl-L-2,6-diaminoheptanedioate:2-ocoglytarate (EC 2.6.1.17), no gene assigned.
- CoA + N-Succinyl-L-2-amino-6-oxopimelate => H2O + Succinyl-CoA + tetrahydrodipicolinate in the cytosol. Succinyl-CoA:2,3,4,5-tetrahydropyridine-2,6-dicarboxylate (EC 2.3.1.117), no gene assigned.
- NAD + tetrahydrodipicolinate <=> NADH + H+ + Dihydrodipicolinate in the cytosol. 2,3,4,5-Tetrahydrodipicolinate:NAD+ oxidoreductase (EC 1.3.1.26), no gene assigned.
- NADP + tetrahydrodipicolinate <=> NADPH + H+ + Dihydrodipicolinate in the cytosol. 2,3,4,5-Tetrahydrodipicolinate:NADP+ oxidoreductase (EC 1.3.1.26), no gene assigned.
- H2O + Acetyl-CoA + tetrahydrodipicolinate <=> CoA + L-2-Acetamido-6-oxopimelate in the cytosol. Acetyl-CoA:L-2,3,4,5-tetrahydrodipicolinate N2-acetyltransferase (EC 2.3.1.89), no gene assigned.
- H2O + N-acetyl-LL-2,6-diaminopimelate => Acetate + LL-2,6-Diaminopimelate in the cytosol. N6-Acetyl-LL-2,6-diaminoheptanedioate amidohydrolase (EC 3.5.1.47), no gene assigned.
- H2O + N-Succinyl-L-2,6-diaminopimelate <=> Succinate + LL-2,6-Diaminopimelate in the cytosol. N-Succinyl-LL-2,6-diaminoheptanedioate amidohydrolase (EC 3.5.1.18), no gene assigned.
- LL-2,6-Diaminopimelate <=> meso-2,6-Diaminopimelate in the cytosol. LL-2,6-Diaminoheptanedioate 2-epimerase (EC 5.1.1.7), no gene assigned.
- H+ + meso-2,6-Diaminopimelate => CO2 + L-Lysine in the cytosol. meso-2,6-Diaminoheptanedioate carboxy-lyase (EC 4.1.1.20), no gene assigned.
- ATP + meso-2,6-Diaminopimelate + UDP-N-acetylmuramoyl-L-alanyl-D-glutamate => ADP + Phosphate + H+ + UDP-N-acetylmuramoyl-L-alanyl-D-gamma-glutamyl-meso-2-6-diaminopimelate in the cytosol. UDP-N-acetylmuramoyl-L-alanyl-D-glutamate:meso-2,6- (EC 6.3.2.13), no gene assigned.
- ATP + Ala-Ala + UDP-N-acetylmuramoyl-L-alanyl-D-gamma-glutamyl-meso-2-6-diaminopimelate => ADP + Phosphate + H+ + UDP-N-acetylmuramoyl-L-alanyl-D-glutamyl-6-carboxy-L-lysyl-D-alanyl- D-alanine in the cytosol. UDP-N-acetylmuramoyl-L-alanyl-D-glutamyl-meso-2,6- (EC 6.3.2.10, 6.3.2.15), no gene assigned.
- Homocitrate <=> H2O + cis-Homoaconitate in the cytosol. 2-Hydroxybutane-1,2,4-tricarboxylate hydro-lyase (EC 4.2.1.36, 4.2.1.79), no gene assigned.
- Homoisocitrate <=> H2O + cis-Homoaconitate in the cytosol. Homoisocitrate hydro-lyase (EC 4.2.1.36), no gene assigned.